Pentose phosphate pathway - Peribacillus psychrosaccharolyticus
KEGG pathway ppsr00030
Organism: Peribacillus psychrosaccharolyticus (Prokaryotes > Bacteria > Bacilli > Peribacillus)
Projected from a reference pathway through KEGG orthologs, so not all of it need apply to this organism.
Class: Metabolism > Carbohydrate metabolism

[Pentose phosphate pathway (Pentose phosphate cycle) (module M00004, complete in this genome)]
Step 1: beta-D-Glucose 6-phosphate => D-Glucono-1,5-lactone 6-phosphate. beta-D-Glucose 6-phosphate + NADP+ <=> D-Glucono-1,5-lactone 6-phosphate + NADPH + H+ (R02736, EC 1.1.1.363, 1.1.1.49). Catalysed by glucose-6-phosphate 1-dehydrogenase: I6J18_21115. Alternatively: beta-D-Glucose 6-phosphate + NAD+ <=> D-Glucono-1,5-lactone 6-phosphate + NADH + H+ (R10907, EC 1.1.1.363). Catalysed by glucose-6-phosphate 1-dehydrogenase: I6J18_21115.
Step 2: D-Glucono-1,5-lactone 6-phosphate => 6-Phospho-D-gluconate. D-Glucono-1,5-lactone 6-phosphate + H2O <=> 6-Phospho-D-gluconate (R02035, EC 3.1.1.31). Catalysed by 6-phosphogluconolactonase: I6J18_03655.
Step 3: 6-Phospho-D-gluconate => D-Ribulose 5-phosphate. 6-Phospho-D-gluconate + NADP+ <=> D-Ribulose 5-phosphate + CO2 + NADPH + H+ (R01528, EC 1.1.1.44). Catalysed by 6-phosphogluconate dehydrogenase: gnd (I6J18_15005), gndA (I6J18_21090). Alternatively: 6-Phospho-D-gluconate + NAD+ <=> D-Ribulose 5-phosphate + CO2 + NADH + H+ (R10221, EC 1.1.1.343). Catalysed by 6-phosphogluconate dehydrogenase: gnd, gndA.
Step 4: D-Ribulose 5-phosphate <=> D-Xylulose 5-phosphate (R01529, EC 5.1.3.1). Catalysed by ribulose-phosphate 3-epimerase: I6J18_06930.
Step 5: From the product of step 3: D-Ribulose 5-phosphate <=> D-Ribose 5-phosphate. D-Ribose 5-phosphate <=> D-Ribulose 5-phosphate (R01056, EC 5.3.1.6). Catalysed by ribose 5-phosphate isomerase B: rpiB (I6J18_15575).
Step 6: D-Ribose 5-phosphate + D-Xylulose 5-phosphate <=> Sedoheptulose 7-phosphate + D-Glyceraldehyde 3-phosphate. Sedoheptulose 7-phosphate + D-Glyceraldehyde 3-phosphate <=> D-Ribose 5-phosphate + D-Xylulose 5-phosphate (R01641, EC 2.2.1.1). Catalysed by transketolase: I6J18_01740, I6J18_01745, tkt (I6J18_05815).
Step 7: Sedoheptulose 7-phosphate + D-Glyceraldehyde 3-phosphate <=> D-Erythrose 4-phosphate + D-Fructose 6-phosphate (R08575, EC 2.2.1.2). Catalysed by transaldolase: fsa (I6J18_15500).
Step 8: D-Erythrose 4-phosphate + D-Xylulose 5-phosphate <=> D-Fructose 6-phosphate + D-Glyceraldehyde 3-phosphate. D-Fructose 6-phosphate + D-Glyceraldehyde 3-phosphate <=> D-Erythrose 4-phosphate + D-Xylulose 5-phosphate (R01067, EC 2.2.1.1). Catalysed by transketolase: I6J18_01740, I6J18_01745, tkt.
Step 9: D-Fructose 6-phosphate <=> alpha-D-Glucose 6-phosphate. alpha-D-Glucose 6-phosphate <=> D-Fructose 6-phosphate (R13199, EC 5.3.1.9). Catalysed by glucose-6-phosphate isomerase: I6J18_17230.
Step 10: alpha-D-Glucose 6-phosphate <=> beta-D-Glucose 6-phosphate (R02739, EC 5.3.1.9). Catalysed by glucose-6-phosphate isomerase: I6J18_17230.

[Formaldehyde assimilation, ribulose monophosphate pathway (module M00345, complete in this genome)]
Step 1: D-Ribulose 5-phosphate + Formaldehyde <=> D-arabino-Hex-3-ulose 6-phosphate (R05338, EC 4.1.2.43). Catalysed by 3-hexulose-6-phosphate synthase: hxlA (I6J18_02975), hxlA (I6J18_08150).
Step 2: D-arabino-Hex-3-ulose 6-phosphate <=> D-Fructose 6-phosphate (R05339, EC 5.3.1.27). Catalysed by 6-phospho-3-hexuloisomerase: hxlB (I6J18_08145).
Step 3: D-Fructose 6-phosphate => D-Fructose 1,6-bisphosphate. ATP + D-Fructose 6-phosphate <=> ADP + D-Fructose 1,6-bisphosphate (R00756, EC 2.7.1.11). Catalysed by 6-phosphofructokinase 1: pfkA (I6J18_18545).
Step 4: D-Fructose 1,6-bisphosphate <=> D-Glyceraldehyde 3-phosphate. D-Fructose 1,6-bisphosphate <=> Glycerone phosphate + D-Glyceraldehyde 3-phosphate (R01068, EC 4.1.2.13). Catalysed by fructose-bisphosphate aldolase, class II: I6J18_15495.

[Further reactions]
2-Dehydro-3-deoxy-6-phospho-D-gluconate <=> D-Glyceraldehyde 3-phosphate + Pyruvate (R05605, EC 4.1.2.14). Catalysed by 2-dehydro-3-deoxyphosphogluconate aldolase / (4S)-4-hydroxy-2-oxoglutarate aldolase: I6J18_08445.
D-Ribose 5-phosphate <=> 5-Phospho-alpha-D-ribose 1-diphosphate. ATP + D-Ribose 5-phosphate <=> AMP + 5-Phospho-alpha-D-ribose 1-diphosphate (R01049, EC 2.7.6.1). Catalysed by ribose-phosphate pyrophosphokinase: I6J18_14185.
2-Dehydro-3-deoxy-D-gluconate => 2-Dehydro-3-deoxy-6-phospho-D-gluconate. ATP + 2-Dehydro-3-deoxy-D-gluconate <=> ADP + 2-Dehydro-3-deoxy-6-phospho-D-gluconate (R01541, EC 2.7.1.45). Catalysed by 2-dehydro-3-deoxygluconokinase: I6J18_08435.
D-Fructose 1,6-bisphosphate => D-Fructose 6-phosphate. D-Fructose 1,6-bisphosphate + H2O <=> D-Fructose 6-phosphate + Orthophosphate (R00762, EC 3.1.3.11). Catalysed by fructose-1,6-bisphosphatase III: I6J18_05125.
alpha-D-Glucose 6-phosphate <=> beta-D-Fructose 6-phosphate (R02740, EC 5.3.1.9). Catalysed by glucose-6-phosphate isomerase: I6J18_17230.
D-Gluconic acid => 6-Phospho-D-gluconate. ATP + D-Gluconic acid <=> ADP + 6-Phospho-D-gluconate (R01737, EC 2.7.1.12). Catalysed by gluconokinase: gntK (I6J18_15010), gntK (I6J18_15200).
D-Ribose <=> D-Ribose 5-phosphate. ATP + D-Ribose <=> ADP + D-Ribose 5-phosphate (R01051, EC 2.7.1.15). Catalysed by ribokinase: rbsK (I6J18_14860).
alpha-D-Ribose 1-phosphate <=> D-Ribose 5-phosphate (R01057, EC 5.4.2.2, 5.4.2.7). Catalysed by phosphoglucomutase: I6J18_10455; phosphopentomutase: deoB (I6J18_21305).
beta-D-Glucose <=> D-Glucono-1,5-lactone. beta-D-Glucose + NAD+ <=> D-Glucono-1,5-lactone + NADH + H+ (R01520, EC 1.1.1.47). Catalysed by glucose 1-dehydrogenase: I6J18_22825.
beta-D-Glucose <=> D-Glucono-1,5-lactone. beta-D-Glucose + NADP+ <=> D-Glucono-1,5-lactone + NADPH + H+ (R01521, EC 1.1.1.47). Catalysed by glucose 1-dehydrogenase: I6J18_22825.
2-Deoxy-D-ribose 1-phosphate <=> 2-Deoxy-D-ribose 5-phosphate (R02749, EC 5.4.2.7). Catalysed by phosphopentomutase: deoB.
2-Deoxy-D-ribose 5-phosphate <=> D-Glyceraldehyde 3-phosphate. 2-Deoxy-D-ribose 5-phosphate <=> D-Glyceraldehyde 3-phosphate + Acetaldehyde (R01066, EC 4.1.2.4). Catalysed by deoxyribose-phosphate aldolase: deoC (I6J18_20340).
Deoxyribose <=> 2-Deoxy-D-ribose 5-phosphate. 2-Deoxy-D-ribose 5-phosphate + ADP <=> Deoxyribose + ATP (R02750, EC 2.7.1.15, 2.7.1.229). Catalysed by ribokinase: rbsK; deoxyribokinase: rbsK (I6J18_16605).

[Modules complete in this genome]
Formaldehyde assimilation, ribulose monophosphate pathway (M00345)
Pentose phosphate pathway (Pentose phosphate cycle) (M00004)
PRPP biosynthesis, ribose-5P => PRPP (M00005)
Pentose phosphate pathway, oxidative phase, glucose-6P => ribulose-5P (M00006)
Pentose phosphate pathway, non-oxidative phase, fructose-6P => ribose-5P (M00007)
Galacturonate degradation, bacteria, galacturonate => pyruvate + glyceraldehyde-3P (M00631)
